KBase model GCF_000015225.1: genome-scale metabolic model of Thermofilum pendens Hrk 5

The model has 785 reactions, 783 metabolites and 292 genes. Metabolites by compartment: cytosol 713, extracellular space 70.
The model file names no subsystems; reactions are grouped by the subsystem or pathway that their identifiers have in BiGG, VMH, KEGG or MetaCyc, so a group may be only a fragment of its pathway.

Subsystems (reactions, genes):
- Reactions with no subsystem: 146, 46
- Exchange and demand reactions: 72, 0
- Glycerophospholipid metabolism: 62, 6
- Transport: 33, 13
- Transport, Inner Membrane: 30, 29
- Purine metabolism: 29, 18
- Pyrimidine metabolism: 24, 20
- Porphyrin and chlorophyll metabolism: 19, 2
- Lipopolysaccharide biosynthesis: 18, 0
- Glycolysis / Gluconeogenesis: 15, 19
- Fatty acid biosynthesis: 13, 2
- Arginine and proline metabolism: 12, 6
- Glycine, serine and threonine metabolism: 12, 11
- Cysteine and methionine metabolism: 12, 11
- Nicotinate and nicotinamide metabolism: 12, 12
- Oxidative Phosphorylation: 11, 20
- Terpenoid backbone biosynthesis: 10, 3
- Pantothenate and CoA biosynthesis: 10, 3
- Amino sugar and nucleotide sugar metabolism: 10, 8
- Ubiquinone and other terpenoid-quinone biosynthesis: 10, 0
- Lipopolysaccharide Biosynthesis / Recycling: 10, 0
- Riboflavin metabolism: 9, 0
- Glyoxylate and dicarboxylate metabolism: 8, 9
- Alanine, aspartate and glutamate metabolism: 8, 6
- Pentose phosphate pathway: 8, 7
- Valine, leucine and isoleucine degradation: 8, 0
- Starch and sucrose metabolism: 7, 6
- Inorganic Ion Transport and Metabolism: 7, 10
- Streptomycin biosynthesis: 6, 4
- Peptidoglycan biosynthesis: 6, 2
- Lysine biosynthesis: 6, 1
- Thiamine metabolism: 5, 3
- Tyrosine metabolism: 5, 0
- Methane metabolism: 4, 4
- Galactose metabolism: 4, 5
- Pyruvate metabolism: 4, 3
- Tryptophan metabolism: 4, 1
- Folate biosynthesis: 4, 0
- Histidine metabolism: 4, 0
- Carbon fixation in photosynthetic organisms: 4, 0
- Pentose and glucuronate interconversions: 3, 3
- Vitamin B6 metabolism: 3, 2
- Inositol phosphate metabolism: 3, 2
- Propanoate metabolism: 3, 4
- Ascorbate and aldarate metabolism: 3, 1
- Benzoate degradation: 3, 0
- Cofactor and Prosthetic Group Biosynthesis: 3, 0
- D-Glutamine and D-glutamate metabolism: 3, 0
- Fatty Acid Degradation: 3, 0
- Phenylalanine metabolism: 2, 1
- Alternate Carbon Metabolism: 2, 2
- Aminobenzoate degradation: 2, 1
- Citric Acid Cycle: 2, 1
- Glutathione metabolism: 2, 3
- Transport, extracellular: 2, 1
- aerobic respiration I (cytochrome c): 2, 4
- Glycerolipid metabolism: 2, 4
- Phenylalanine, tyrosine and tryptophan biosynthesis: 2, 0
- One carbon pool by folate: 2, 0
- Fatty acid synthesis: 2, 0
- beta-Alanine metabolism: 2, 0
- Cell Envelope Biosynthesis: 2, 0
- superpathway of chorismate metabolism: 2, 0
- Nitrogen metabolism: 2, 0
- Valine, leucine and isoleucine biosynthesis: 2, 0
- Caffeine metabolism: 2, 0
- Lipid A-core biosynthesis (E. coli K-12): 2, 0
- (aminomethyl)phosphonate degradation: 1, 1
- Cysteine Metabolism: 1, 1
- Transport, Vacuolar: 1, 0
- Purine and Pyrimidine Biosynthesis: 1, 2
- Peptidoglycan Metabolism: 1, 1
- Synthesis and degradation of ketone bodies: 1, 1
- Butanoate metabolism: 1, 1
- Citrate cycle (TCA cycle): 1, 2
- Lysine degradation: 1, 0
- Oxidoreduction of electron transfer metabolites: 1, 15
- Central Metabolism: 1, 4
- Carbon fixation pathways in prokaryotes: 1, 1
- Channel-type facilitator: 1, 1
- Styrene degradation: 1, 1
- Nucleotide Metabolism: 1, 2
- arsenic detoxification (mammals): 1, 1
- superpathway of histidine, purine, and pyrimidine biosynthesis: 1, 2
- Transport, Outer Membrane Porin: 1, 2
- Fructose and mannose metabolism: 1, 2
- sedoheptulose bisphosphate bypass: 1, 1
- Proline Metabolism: 1, 0
- superpathway of branched chain amino acid biosynthesis: 1, 0
- C5-Branched dibasic acid metabolism: 1, 0
- Bisphenol degradation: 1, 0
- L-leucine degradation I: 1, 0
- UTP and CTP dephosphorylation II: 1, 0
- superpathway of purine nucleotides de novo biosynthesis II: 1, 0
- L-lysine biosynthesis I: 1, 0
- Valine, leucine, and isoleucine metabolism: 1, 0
- Toluene degradation: 1, 0
- formaldehyde assimilation I (serine pathway): 1, 0
- Biosynthesis of siderophore group nonribosomal peptides: 1, 0
- L-glutamate degradation V (via hydroxyglutarate): 1, 0
- Nucleotides and nucleic acids: 1, 0
- superpathway of (Kdo)2-lipid A biosynthesis: 1, 0
- Teichoic acid biosynthesis: 1, 0
- D-Alanine metabolism: 1, 0
- Naphthalene degradation: 1, 0
- Membrane Metabolism: 1, 0
- Threonine and Lysine Metabolism: 1, 0
- Sulfur metabolism: 1, 0

Biomass reaction GramNegativeBiomass auto biomass: 35.5403 H2O + 40.1102 ATP + 0.00309647 NAD + 0.00309647 NADP + 0.00309647 CoA + 0.00309647 FAD + 0.00309647 Pyridoxal phosphate + 0.00309647 S-Adenosyl-L-methionine + 0.219088 L-Glutamate + 0.00309647 Heme + 0.00309647 Mn2+ + 0.50987 Glycine + 0.00309647 Zn2+ + 0.427934 L-Alanine + 0.135407 GTP + 0.285438 L-Lysine + 0.200831 L-Aspartate + 0.00309647 GSH + 0.00309647 Sulfate + 0.246697 L-Arginine + 0.0841036 CTP + 0.219088 L-Glutamine + 0.179456 L-Serine + 0.00309647 TPP + 0.00309647 Cu2+ + 0.127801 L-Methionine + 0.0908319 UTP + 0.00309647 Ca2+ + 0.0472019 L-Tryptophan + 0.154519 L-Phenylalanine + 0.120677 L-Tyrosine + 0.0761465 L-Cysteine + 0.00309647 Tetrahydrofolate + 0.00309647 Cl- + 0.375389 L-Leucine + 0.0135845 dATP + 0.00309647 Putrescine + 0.0792636 L-Histidine + 0.184355 L-Proline + 0.200831 L-Asparagine + 0.00309647 Co2+ + 0.352233 L-Valine + 0.211073 L-Threonine + 0.00309647 Calomide + 0.00309647 10-Formyltetrahydrofolate + 0.00309647 K+ + 0.00309647 Riboflavin + 0.0184544 dGTP + 0.00309647 Mg + 0.00309647 Spermidine + 0.241799 L-Isoleucine + 0.00309647 5-Methyltetrahydrofolate + 0.0184544 dCTP + 0.0135845 TTP + 0.00309647 Siroheme + 0.0250106 Bactoprenyl diphosphate + 0.00309647 Fe2+ + 0.00309647 fe3 + 0.00309647 ACP + 0.00309647 2-Demethylmenaquinone 8 + 0.0250106 core oligosaccharide lipid A + 0.00309647 Menaquinone 8 + 0.010648 phosphatidylethanolamine dioctadecanoyl + 0.010648 Phosphatidylglycerol dioctadecanoyl + 0.00309647 Ubiquinone-8 + 0.0250106 Peptidoglycan polymer (n subunits) + 0.010648 Diisoheptadecanoylphosphatidylethanolamine + 0.010648 Dianteisoheptadecanoylphosphatidylethanolamine + 0.010648 Diisoheptadecanoylphosphatidylglycerol + 0.010648 Dianteisoheptadecanoylphosphatidylglycerol + 0.010648 Stearoylcardiolipin (B. subtilis) + 0.010648 Isoheptadecanoylcardiolipin (B. subtilis) + 0.010648 Anteisoheptadecanoylcardiolipin (B. subtilis) + Protein biosynthesis + DNA replication + RNA transcription => 40 ADP + 39.9969 Phosphate + 0.484596 PPi + 40 H+ + 0.00309647 Dimethylbenzimidazole + 0.00309647 Cobinamide + Biomass + 0.00309647 apo-ACP + 0.0250106 Peptidoglycan polymer (n-1 subunits)